MapMan bin: Solute transport > carrier-mediated transport > OPT family > oligopeptide transporter (OPT)
Species: Vaccinium macrocarpon
Database: MapMan bin assignment (PLAZA 5.0)
Identifier: 24.2.10.2
Parent bin: Solute transport > carrier-mediated transport > OPT family

Genes assigned to this bin (12):
- vmacro18407
- vmacro06411
- vmacro13856
- vmacro03598
- vmacro19598
- vmacro03596
- vmacro03599
- vmacro09631
- vmacro03597
- vmacro03615
- vmacro04632
- vmacro13855
